Acetyl-CoA biosynthesis in Stutzerimonas stutzeri ATCC 17588 = LMG 11199

Class: Metabolic intermediate biosynthesis. Proteins placed by automatic annotation (unreviewed entries).

Sub-pathway: acetyl-CoA from acetate
Step 1 of 2: acetate kinase (EC 2.7.2.1). Genes: ackA (PSTAB_1031, F8H0K5)
  acetate + ATP = acetyl phosphate + ADP [RHEA:11352]
Step 2 of 2: phosphate acetyltransferase (EC 2.3.1.8). Genes: PSTAB_1030 (F8H0K4)
  acetyl-CoA + phosphate = acetyl phosphate + CoA [RHEA:19521]
